# Multi-process regulation > TOR (Target Of Rapamycin) signalling > TORC complex > regulatory component RAPTOR

Organism: Hordeum vulgare
Source: MapMan bin assignment (PLAZA 5.0)

Genes assigned to this bin (1):
- Horvu_MOREX_5H01G257300

Identifier: 27.10.1.2
Parent bin: Multi-process regulation > TOR (Target Of Rapamycin) signalling > TORC complex
